A KEGG organism pathway
Organism: Tannerella forsythia (Prokaryotes > Bacteria > Bacteroidota > Tannerella)
Genes are placed on KEGG's reference pathway by orthology. The organism may not use every step.

[Reactions]
  Hexanoyl-CoA => trans-Hex-2-enoyl-CoA. Hexanoyl-CoA + FAD <=> trans-Hex-2-enoyl-CoA + FADH2 (R04751, EC 1.3.8.1). Catalysed by butyryl-CoA dehydrogenase: bcd (BFO_1489).
  Butanoyl-CoA => Crotonoyl-CoA. Butanoyl-CoA + FAD <=> FADH2 + Crotonoyl-CoA (R01175, EC 1.3.8.1). Catalysed by butyryl-CoA dehydrogenase: bcd.
  Hexadecanoic acid <=> Palmitoyl-CoA. ATP + Hexadecanoic acid + CoA <=> AMP + Palmitoyl-CoA + Diphosphate (R01280, EC 6.2.1.3). Catalysed by long-chain-fatty-acid---CoA ligase: BFO_0642, BFO_0947, BFO_3175.

Name of this pathway: Fatty acid degradation - Tannerella forsythia
KEGG pathway tfo00071
Class: Metabolism > Lipid metabolism

[Modules complete in this genome]
  beta-Oxidation, acyl-CoA synthesis (M00086)
